Tetrahydrofolylpolyglutamate biosynthesis in Trichophyton equinum CBS 127.97

Class: Cofactor biosynthesis. Proteins placed by automatic annotation (unreviewed entries).

Member: tetrahydrofolate synthase (EC 6.3.2.17). Genes: TEQG_00761 (F2PIF5), TEQG_04551 (F2PUH4)
  (6S)-5,6,7,8-tetrahydrofolyl-(gamma-L-Glu)(n) + L-glutamate + ATP = (6S)-5,6,7,8-tetrahydrofolyl-(gamma-L-Glu)(n+1) + ADP + phosphate + H(+) [RHEA:10580]
Member: dihydrofolate synthase (EC 6.3.2.12). Genes: TEQG_06882 (F2Q1W3)
  7,8-dihydropteroate + L-glutamate + ATP = 7,8-dihydrofolate + ADP + phosphate + H(+) [RHEA:23584]
